One subsystem of EMBL GEMs Flammeovirga pacifica WPAGA1, a genome-scale metabolic model of Flammeovirga pacifica WPAGA1: 7 reactions and 8 genes.
The model file names no subsystems; reactions are grouped by the subsystem or pathway that their identifiers have in BiGG, VMH, KEGG or MetaCyc, so a group may be only a fragment of its pathway.

- L-Glutamine + H2O -> L-Glutamate + Ammonium in the periplasm. Glutaminase (EC 6.3.5.5), encoded by WP_044224954.1.
- ATP + L-Glutamate + Ammonium -> ADP + L-Glutamine + H+ + Phosphate in the cytosol. Glutamine synthetase (EC 6.3.1.2), encoded by WP_044219091.1.
- L-Glutamine + H2O -> L-Glutamate + Ammonium in the cytosol. Glutaminase (EC 6.3.5.5), encoded by WP_044217302.1.
- L-Glutamate + H+ -> 4-Aminobutanoate + CO2 in the cytosol. Glutamate Decarboxylase (EC 4.1.1.15), encoded by WP_044217369.1.
- L-Glutamate + H2O + NAD+ -> 2-Oxoglutarate + H+ + NADH + Ammonium in the cytosol. Glutamate dehydrogenase  NAD (EC 1.4.1.4), encoded by WP_044218550.1 or WP_044221403.1.
- L-Glutamate + H2O + NADP+ <-> 2-Oxoglutarate + H+ + NADPH + Ammonium in the cytosol. Glutamate dehydrogenase (NADP) (EC 1.4.1.4), encoded by WP_044218550.1 or WP_044221403.1.
- 2-Oxoglutarate + L-Glutamine + H+ + NADPH -> 2 L-Glutamate + NADP+ in the cytosol. Glutamate synthase (NADPH) (EC 1.4.1.13), encoded by WP_044219001.1 and WP_044219004.1.

Genes: WP_044219091.1, WP_044217369.1, WP_044218550.1, WP_044221403.1, WP_044217302.1, WP_044224954.1, WP_044219001.1, WP_044219004.1

Subsystem: Glutamate metabolism